One subsystem of EMBL GEMs Pediococcus argentinicus DSM 23026, a genome-scale metabolic model of Pediococcus argentinicus DSM 23026: 10 reactions and 10 genes.
The model file names no subsystems; reactions are grouped by the subsystem or pathway that their identifiers have in BiGG, VMH, KEGG or MetaCyc, so a group may be only a fragment of its pathway.

- L-Aspartate 4-semialdehyde + NADP+ + Phosphate ⇌ 4-Phospho-L-aspartate + H+ + NADPH in the cytosol. Aspartate-semialdehyde dehydrogenase (EC 1.2.1.11), encoded by WP_057800410.1.
- L-Aspartate + ATP ⇌ 4-Phospho-L-aspartate + ADP in the cytosol. Aspartate kinase (EC 2.7.2.4), encoded by WP_057800403.1.
- L-Allo-threonine + NADP+ ⇌ L-2-Amino-3-oxobutanoate + H+ + NADPH in the cytosol. L-allo-threonine dehydrogenase (EC 1.1.1.381), encoded by WP_057799561.1 or WP_057800347.1.
- L-Aspartate 4-semialdehyde + Pyruvate → 2,3-Dihydrodipicolinate + H+ + 2 H2O in the cytosol. Dihydrodipicolinate synthase, encoded by WP_057799461.1 or WP_057800407.1.
- 2,3-Dihydrodipicolinate + H+ + NADPH → NADP+ + 2,3,4,5-Tetrahydrodipicolinate in the cytosol. Dihydrodipicolinate reductase (NADPH) (EC 1.3.1.26), encoded by WP_057800408.1.
- H2O + Succinyl-CoA + 2,3,4,5-Tetrahydrodipicolinate → CoA + N-Succinyl-2-L-amino-6-oxoheptanedioate in the cytosol. Tetrahydrodipicolinate succinylase (EC 2.3.1.117), no gene assigned.
- 2-Oxoglutarate + N-Succinyl-LL-2,6-diaminoheptanedioate ⇌ L-Glutamate + N-Succinyl-2-L-amino-6-oxoheptanedioate in the cytosol. Succinyldiaminopimelate transaminase (EC 2.6.1.17), no gene assigned.
- H2O + N-Succinyl-LL-2,6-diaminoheptanedioate → LL-2,6-Diaminoheptanedioate + Succinate in the cytosol. Succinyl-diaminopimelate desuccinylase (EC 3.5.1.18), encoded by WP_057800301.1.
- LL-2,6-Diaminoheptanedioate ⇌ Meso-2,6-Diaminoheptanedioate in the cytosol. Diaminopimelate epimerase (EC 5.1.1.7), encoded by WP_057800402.1.
- Meso-2,6-Diaminoheptanedioate + H+ → CO2 + L-Lysine in the cytosol. Diaminopimelate decarboxylase (EC 4.1.1.20), encoded by WP_057800404.1.

Genes: WP_057800410.1, WP_057800403.1, WP_057799561.1, WP_057800347.1, WP_057800404.1, WP_057800402.1, WP_057800408.1, WP_057799461.1, WP_057800407.1, WP_057800301.1

Subsystem: Threonine and Lysine Metabolism